# Peroxisome - Vibrio cidicii
KEGG pathway vcid04146
Organism: Vibrio cidicii (Prokaryotes > Bacteria > other Gammaproteobacteria > Vibrio)
Derived from the reference map by orthology, which does not show that the pathway is active here.
Only part of this genome's gene assignments is listed here.
Class: Cellular Processes > Transport and catabolism

[Genes]
nudC (ACSEYT_13880): NAD+ diphosphatase [K03426; EC 3.6.1.22]
sodB (ACSEYT_04575): superoxide dismutase, Fe-Mn family [K04564; EC 1.15.1.1]
